# Toll and Imd signaling pathway - Microcebus murinus (gray mouse lemur)
KEGG pathway mmur04624
Organism: Microcebus murinus (gray mouse lemur) (Eukaryotes > Animals > Mammals > Primates)
The steps and any description are KEGG's general ones. This genome's genes are matched to them by orthology.
Class: Organismal Systems > Immune system

Interactions and regulation (reference wiring, genes placed by orthology)
  IRAK4 binds MYD88 and IRAK1.
  IRAK1 phosphorylates NFKBIA.
  NFKBIA binds REL.
  FBXW11/BTRC activates NFKBIA by ubiquitination.
  DUOX2/DUOX1 activates Hydrogen peroxide.
  MAP3K4 activates MAP2K3 by phosphorylation.
  MAP2K3 activates MAPK13 group (MAPK13, MAPK14, MAPK11, MAPK12) by phosphorylation.
  MAPK13 group activates ATF2 by phosphorylation.
  UBE2D4 group (UBE2D4, UBE2D2, UBE2D1, UBE2D3, 105873892 [UBE2D], 105881053 [UBE2D]) binds UBE2V1 group (UBE2V1, UBE2V2, 105858092 [UBE2V], 105875108 [UBE2V]) and BIRC2/BIRC3.
  UBE2V1 group binds UBE2N group (UBE2N, 105857926 [UBE2N], 105882329 [UBE2N], 105884225 [UBE2N]).
  BIRC2/BIRC3 binds UBE2N group.
  BIRC2/BIRC3 binds CASP8 (ubiquitination).
  CASP8 binds FADD.
  MAP3K7 activates MAP2K7 by phosphorylation.
  MAP3K7 binds TAB2.
  MAP2K7 activates MAPK8/MAPK10/MAPK9 by phosphorylation.
  IKBKB activates NFKB1 by phosphorylation.
  FAF1 inhibits NFKB1.

Genes
  PGLYRP2 (105867973): peptidoglycan recognition protein [K01446]
  PGLYRP1 (105869560): peptidoglycan recognition protein [K01446]
  PGLYRP4 (105885948): peptidoglycan recognition protein [K01446]
  PGLYRP3 (105885949): peptidoglycan recognition protein [K01446]
  FADD (105867530): FAS-associated death domain protein [K02373]
  NFKB1 (105874819): nuclear factor NF-kappa-B p105 subunit isoform X1 [K02580]
  FBXW11 (105871854): F-box/WD repeat-containing protein 11 isoform X1 [K03362]
  BTRC (105873891): F-box/WD repeat-containing protein 1A isoform X1 [K03362]
  CASP8 (105856959): caspase-8 [K04398; EC 3.4.22.61]
  TAB2 (105868645): TGF-beta-activated kinase 1 and MAP3K7-binding protein 2 [K04404]
  MAP3K7 (105863624): mitogen-activated protein kinase kinase kinase 7 isoform X1 [K04427; EC 2.7.11.25]
  MAP3K4 (105868604): mitogen-activated protein kinase kinase kinase 4 isoform X1 [K04428; EC 2.7.11.25]
  MAP2K7 (105885655): dual specificity mitogen-activated protein kinase kinase 7 isoform X1 [K04431; EC 2.7.12.2]
  MAP2K3 (105856318): dual specificity mitogen-activated protein kinase kinase 3 [K04432; EC 2.7.12.2]
  MAPK8 (105860097): mitogen-activated protein kinase 8 isoform X1 [K04440; EC 2.7.11.24]
  MAPK10 (105864291): mitogen-activated protein kinase 8/9/10 (c-Jun N-terminal kinase) [K04440; EC 2.7.11.24]
  MAPK9 (105865754): mitogen-activated protein kinase 9 isoform X1 [K04440; EC 2.7.11.24]
  MAPK10 (105874790): mitogen-activated protein kinase 10 isoform X1 [K04440; EC 2.7.11.24]
  MAPK13 (105861389): mitogen-activated protein kinase 13 [K04441; EC 2.7.11.24]
  MAPK14 (105861390): mitogen-activated protein kinase 14 isoform X1 [K04441; EC 2.7.11.24]
  MAPK11 (105885016): mitogen-activated protein kinase 11 isoform X1 [K04441; EC 2.7.11.24]
  MAPK12 (105885017): mitogen-activated protein kinase 12 [K04441; EC 2.7.11.24]
  JUN (105882585): transcription factor AP-1 [K04448]
  ATF2 (105865052): LOW QUALITY PROTEIN: cyclic AMP-dependent transcription factor ATF-2 [K04450]
  MYD88 (105866806): myeloid differentiation primary response protein MyD88 [K04729]
  IRAK1 (105867330): interleukin-1 receptor-associated kinase 1 isoform X1 [K04730; EC 2.7.11.1]
  IRAK4 (105861650): interleukin-1 receptor-associated kinase 4 isoform X1 [K04733; EC 2.7.11.1]
  NFKBIA (105855502): NF-kappa-B inhibitor alpha [K04734]
  UBE2D4 (105858417): ubiquitin-conjugating enzyme E2 D4 isoform X1 [K06689; EC 2.3.2.23]
  UBE2D2 (105862491): ubiquitin-conjugating enzyme E2 D2 [K06689; EC 2.3.2.23]
  UBE2D1 (105870282): ubiquitin-conjugating enzyme E2 D1 isoform X1 [K06689; EC 2.3.2.23]
  105873892: ubiquitin-conjugating enzyme E2 D [K06689; EC 2.3.2.23]
  UBE2D3 (105874813): ubiquitin-conjugating enzyme E2 D3 isoform X1 [K06689; EC 2.3.2.23]
  105881053: ubiquitin-conjugating enzyme E2 D [K06689; EC 2.3.2.23]
  IKBKB (105878144): inhibitor of nuclear factor kappa-B kinase subunit beta isoform X1 [K07209; EC 2.7.11.10]
  REL (105871479): c-Rel proto-oncogene protein [K09254]
  ANK2 (105879485): ankyrin-2 isoform X1 [K09255]
  105857926: ubiquitin-conjugating enzyme E2 N-like [K10580; EC 2.3.2.23]
  UBE2N (105877065): ubiquitin-conjugating enzyme E2 N [K10580; EC 2.3.2.23]
  105882329: ubiquitin-conjugating enzyme E2 N [K10580; EC 2.3.2.23]
  105884225: ubiquitin-conjugating enzyme E2 N-like [K10580; EC 2.3.2.23]
  105858092: ubiquitin-conjugating enzyme E2 variant 2 [K10704]
  UBE2V1 (105872284): ubiquitin-conjugating enzyme E2 variant 1 isoform X1 [K10704]
  105875108: ubiquitin-conjugating enzyme E2 variant 1-like [K10704]
  UBE2V2 (105885217): ubiquitin-conjugating enzyme E2 variant 2 [K10704]
  DUOX2 (105872553): dual oxidase 2 [K13411; EC 1.6.3.1, 1.11.1.-]
  DUOX1 (105872556): dual oxidase 1 [K13411; EC 1.6.3.1, 1.11.1.-]
  BIRC2 (105874569): baculoviral IAP repeat-containing protein 2 isoform X1 [K16060]
  BIRC3 (105874570): baculoviral IAP repeat-containing protein 3 [K16060]
  FAF1 (105877535): FAS-associated factor 1 [K20703]
